Lipoic acid metabolism - Crateriforma conspicua
KEGG pathway ccop00785
Organism: Crateriforma conspicua (Prokaryotes > Bacteria > Planctomycetota > Crateriforma)
Projected from a reference pathway through KEGG orthologs, so not all of it need apply to this organism.
Class: Metabolism > Metabolism of cofactors and vitamins

## Pyruvate oxidation, pyruvate => acetyl-CoA (module M00307, complete in this genome)
(1) Pyruvate + Thiamin diphosphate => 2-(alpha-Hydroxyethyl)thiamine diphosphate. Pyruvate + Thiamin diphosphate <=> 2-(alpha-Hydroxyethyl)thiamine diphosphate + CO2 (R00014, EC 1.2.4.1). Catalysed by pyruvate dehydrogenase E1 component: aceE (Mal65_25450).
(2) 2-(alpha-Hydroxyethyl)thiamine diphosphate + Enzyme N6-(lipoyl)lysine <=> [Dihydrolipoyllysine-residue acetyltransferase] S-acetyldihydrolipoyllysine + Thiamin diphosphate (R03270, EC 1.2.4.1). Catalysed by pyruvate dehydrogenase E1 component: aceE.
(3) [Dihydrolipoyllysine-residue acetyltransferase] S-acetyldihydrolipoyllysine => Acetyl-CoA + Enzyme N6-(dihydrolipoyl)lysine. Acetyl-CoA + Enzyme N6-(dihydrolipoyl)lysine <=> CoA + [Dihydrolipoyllysine-residue acetyltransferase] S-acetyldihydrolipoyllysine (R02569, EC 2.3.1.12). Catalysed by pyruvate dehydrogenase E2 component (dihydrolipoyllysine-residue acetyltransferase): pdhC (Mal65_25440).
  Alternative to steps 1-3: Pyruvate => Acetyl-CoA. Pyruvate + CoA + NAD+ <=> Acetyl-CoA + CO2 + NADH + H+ (R00209, EC 1.2.1.104). Catalysed by pyruvate dehydrogenase E1 component: aceE; dihydrolipoyl dehydrogenase: lpdA (Mal65_08730), lpd (Mal65_21530); pyruvate dehydrogenase E2 component (dihydrolipoyllysine-residue acetyltransferase): pdhC. Alternatively: 2 Reduced ferredoxin + Acetyl-CoA + CO2 + 2 H+ <=> 2 Oxidized ferredoxin + Pyruvate + CoA (R01196, EC 1.2.7.1). Catalysed by pyruvate-ferredoxin/flavodoxin oxidoreductase: nifJ_1 (Mal65_03940), nifJ_2 (Mal65_28770). Alternatively: Pyruvate + CoA + Oxidized flavodoxin <=> Acetyl-CoA + CO2 + Reduced flavodoxin (R10866, EC 1.2.8.1). Catalysed by pyruvate-ferredoxin/flavodoxin oxidoreductase: nifJ_1, nifJ_2.
(4) Enzyme N6-(dihydrolipoyl)lysine <=> Enzyme N6-(lipoyl)lysine. Enzyme N6-(dihydrolipoyl)lysine + NAD+ <=> Enzyme N6-(lipoyl)lysine + NADH + H+ (R07618, EC 1.8.1.4). Catalysed by dihydrolipoyl dehydrogenase: lpdA, lpd.

## Glycine cleavage system (module M00621, complete in this genome)
(1) Glycine + Lipoylprotein <=> [Protein]-S8-aminomethyldihydrolipoyllysine + CO2 (R03425, EC 1.4.4.2). Catalysed by glycine cleavage system P protein (glycine dehydrogenase) subunit 1: gcvPA (Mal65_49740); glycine cleavage system P protein (glycine dehydrogenase) subunit 2: gcvPB (Mal65_49750).
(2) [Protein]-S8-aminomethyldihydrolipoyllysine + Tetrahydrofolate <=> Dihydrolipoylprotein + 5,10-Methylenetetrahydrofolate + Ammonia (R04125, EC 2.1.2.10). Catalysed by glycine cleavage system T protein (aminomethyltransferase): gcvT (Mal65_49720).
(3) Dihydrolipoylprotein <=> Lipoylprotein. Dihydrolipoylprotein + NAD+ <=> Lipoylprotein + NADH + H+ (R03815, EC 1.8.1.4). Catalysed by dihydrolipoyl dehydrogenase: lpdA, lpd.
(4) From the substrate of step 2: Glycine + Tetrahydrofolate => Ammonia + 5,10-Methylenetetrahydrofolate. Glycine + Tetrahydrofolate + NAD+ <=> 5,10-Methylenetetrahydrofolate + Ammonia + CO2 + NADH + H+ (R01221, EC 1.4.1.27). Catalysed by glycine cleavage system P protein (glycine dehydrogenase) subunit 1: gcvPA; glycine cleavage system P protein (glycine dehydrogenase) subunit 2: gcvPB; dihydrolipoyl dehydrogenase: lpdA, lpd; glycine cleavage system T protein (aminomethyltransferase): gcvT; glycine cleavage system H protein: gcvH_1 (Mal65_28440), gcvH_2 (Mal65_49730).

## Lipoic acid biosynthesis, plants and bacteria, octanoyl-ACP => dihydrolipoyl-E2/H (module M00881, partly present)
(1) Octanoyl-[acp] => [Lipoyl-carrier protein E2]-N6-octanoyl-L-lysine. Reaction R12427. No gene is listed for this step.
(2) [Lipoyl-carrier protein E2]-N6-octanoyl-L-lysine => Enzyme N6-(dihydrolipoyl)lysine. [Lipoyl-carrier protein E2]-N6-octanoyl-L-lysine + [Fe-S] cluster scaffold protein carrying a [4Fe-4S]2+ cluster + 2 S-Adenosyl-L-methionine + 2 Reduced [2Fe-2S] ferredoxin + 8 H+ <=> Enzyme N6-(dihydrolipoyl)lysine + [Fe-S] cluster scaffold protein + 2 Hydrogen sulfide + 4 Fe2+ + 2 L-Methionine + 2 5'-Deoxyadenosine + 2 Oxidized [2Fe-2S] ferredoxin (R12423, EC 2.8.1.8). Catalysed by lipoyl synthase: lipA (Mal65_49550).
(3) From the substrate of step 1: Octanoyl-[acp] => [Glycine cleavage system H]-N6-octanoyl-L-lysine. Octanoyl-[acp] + Glycine cleavage system H <=> [Glycine cleavage system H]-N6-octanoyl-L-lysine + Acyl-carrier protein (R12428, EC 2.3.1.181). Catalysed by lipoyl(octanoyl) transferase: lipM (Mal65_49760).
(4) [Glycine cleavage system H]-N6-octanoyl-L-lysine => Dihydrolipoylprotein. [Glycine cleavage system H]-N6-octanoyl-L-lysine + [Fe-S] cluster scaffold protein carrying a [4Fe-4S]2+ cluster + 2 S-Adenosyl-L-methionine + 2 Reduced [2Fe-2S] ferredoxin + 8 H+ <=> Dihydrolipoylprotein + [Fe-S] cluster scaffold protein + 2 Hydrogen sulfide + 4 Fe2+ + 2 L-Methionine + 2 5'-Deoxyadenosine + 2 Oxidized [2Fe-2S] ferredoxin (R12424, EC 2.8.1.8). Catalysed by lipoyl synthase: lipA.

## Further reactions
  2-Oxoglutarate + Thiamin diphosphate => 3-Carboxy-1-hydroxypropyl-ThPP. 2-Oxoglutarate + Thiamin diphosphate <=> 3-Carboxy-1-hydroxypropyl-ThPP + CO2 (R00621, EC 1.2.4.2). Catalysed by 2-oxoglutarate dehydrogenase E1 component: sucA (Mal65_47630).
  3-Carboxy-1-hydroxypropyl-ThPP + Enzyme N6-(lipoyl)lysine <=> [Dihydrolipoyllysine-residue succinyltransferase] S-succinyldihydrolipoyllysine + Thiamin diphosphate (R03316, EC 1.2.4.2). Catalysed by 2-oxoglutarate dehydrogenase E1 component: sucA.
  [Dihydrolipoyllysine-residue succinyltransferase] S-glutaryldihydrolipoyllysine => Enzyme N6-(dihydrolipoyl)lysine + Glutaryl-CoA. Glutaryl-CoA + Enzyme N6-(dihydrolipoyl)lysine <=> CoA + [Dihydrolipoyllysine-residue succinyltransferase] S-glutaryldihydrolipoyllysine (R02571, EC 2.3.1.61). Catalysed by 2-oxoglutarate dehydrogenase E2 component (dihydrolipoamide succinyltransferase): sucB (Mal65_20190).
  [Dihydrolipoyllysine-residue succinyltransferase] S-succinyldihydrolipoyllysine => Succinyl-CoA + Enzyme N6-(dihydrolipoyl)lysine. Succinyl-CoA + Enzyme N6-(dihydrolipoyl)lysine <=> CoA + [Dihydrolipoyllysine-residue succinyltransferase] S-succinyldihydrolipoyllysine (R02570, EC 2.3.1.61). Catalysed by 2-oxoglutarate dehydrogenase E2 component (dihydrolipoamide succinyltransferase): sucB.
  (R)-Lipoate => Lipoyl-AMP. ATP + (R)-Lipoate <=> Diphosphate + Lipoyl-AMP (R07770, EC 6.3.1.20). Catalysed by lipoate---protein ligase: lplA (Mal65_09210).
  Octanoic acid => [Lipoyl-carrier protein E2]-N6-octanoyl-L-lysine. ATP + Octanoic acid + Lipoyl-carrier protein E2 <=> [Lipoyl-carrier protein E2]-N6-octanoyl-L-lysine + AMP + Diphosphate (R12429, EC 6.3.1.20). Catalysed by lipoate---protein ligase: lplA.
  (R)-Lipoate => Lipoylprotein. ATP + (R)-Lipoate + Glycine cleavage system H <=> Lipoylprotein + AMP + Diphosphate (R12433, EC 6.3.1.20). Catalysed by lipoate---protein ligase: lplA.
  Dihydrolipoate => Dihydrolipoyl-AMP. ATP + Dihydrolipoate <=> Dihydrolipoyl-AMP + Diphosphate (R12434). Catalysed by lipoate---protein ligase: lplA.
  (R)-Lipoate => Enzyme N6-(lipoyl)lysine. ATP + (R)-Lipoate + Lipoyl-carrier protein E2 <=> Enzyme N6-(lipoyl)lysine + AMP + Diphosphate (R12449, EC 6.3.1.20). Catalysed by lipoate---protein ligase: lplA.

## Modules complete in this genome
  Glycine cleavage system (M00621)
  Pyruvate oxidation, pyruvate => acetyl-CoA (M00307)
